Biosynthesis of type II polyketide backbone in Mycobacteroides saopaulense
Subsystem of 1578165.6 (emmamglass/ProbioticsAndWomensHealth), a genome-scale metabolic model of Mycobacteroides saopaulense. It holds 5 reactions and 7 genes.
The model file names no subsystems; reactions are grouped by the subsystem or pathway that their identifiers have in BiGG, VMH, KEGG or MetaCyc, so a group may be only a fragment of its pathway.
The model names genes by KEGG entries, such as msao:MYCSP_12700. These are probably homologs, not this organism's own genes.

1. R09259
   3,5,7,9,11,13,15-Heptaoxo-hexadecanoyl-[acp] <-> 7,9,12-Octaketide intermediate 1  (cytosol)
   Genes: ag:AAD04718 or msao:MYCSP_12700 or msao:MYCSP_12695 or mau:Micau_4017 or msao:MYCSP_12690

2. R09262, EC 1.1.1.-
   NADPH + H+ + 7,9,12-Octaketide intermediate 1 <-> 7,9,12-Octaketide intermediate 2 + NADP  (cytosol)
   Genes: msao:MYCSP_12660

3. R09265, EC 4.2.1.-
   7,9,12-Octaketide intermediate 2 <-> 7,9,12-Octaketide intermediate 3 + 2 H2O  (cytosol)
   Genes: msao:MYCSP_12685

4. R09264, EC 1.1.1.-
   7,9,12-Decaketide intermediate 4 + NADPH + H+ <-> 7,9,12-Decaketide intermediate 5 + NADP  (cytosol)
   Genes: msao:MYCSP_12660

5. R09263, EC 1.1.1.-
   7,9,12-Decaketide intermediate 1 + NADPH + H+ <-> 7,9,12-Decaketide intermediate 2 + NADP  (cytosol)
   Genes: msao:MYCSP_12660